Arachidonic acid metabolism - Leishmania enriettii
KEGG pathway lenr00590
Organism: Leishmania enriettii (Eukaryotes > Protists > Euglenozoa > Kinetoplasts)
Genes are placed on KEGG's reference pathway by orthology. The organism may not use every step.
Class: Metabolism > Lipid metabolism

Reactions:
- Prostaglandin H2 => Prostaglandin F2alpha. Prostaglandin H2 + NADPH + H+ <=> Prostaglandin F2alpha + NADP+ (R02264, EC 1.1.1.-). Catalysed by 9,11-endoperoxide prostaglandin H2 reductase: CUR178_02159 (94169431), CUR178_02779 (94170037).
- Prostaglandin H2 <=> Prostaglandin E2 (R02265, EC 5.3.99.3). Catalysed by microsomal prostaglandin-E synthase 2: CUR178_04840 (94172048).
